Peptidoglycan biosynthesis in Moritella yayanosii

Class: Cell wall biogenesis. Proteins placed by automatic annotation (unreviewed entries).

Member: D-alanine--D-alanine ligase (EC 6.3.2.4). Genes: ddlB (MORIYA_3283, A0A330LV94)
  2 D-alanine + ATP = D-alanyl-D-alanine + ADP + phosphate + H(+) [RHEA:11224]
Member: UDP-N-acetylmuramate dehydrogenase (EC 1.3.1.98). Genes: murB (MORIYA_2756, A0A330LQF4)
  UDP-N-acetyl-alpha-D-muramate + NADP(+) = UDP-N-acetyl-3-O-(1-carboxyvinyl)-alpha-D-glucosamine + NADPH + H(+) [RHEA:12248]
Member: glutamate racemase (EC 5.1.1.3). Genes: murI (MORIYA_2669, A0A330LT38)
  L-glutamate = D-glutamate [RHEA:12813]
Member: UDP-N-acetylmuramoyl-L-alanine--D-glutamate ligase (EC 6.3.2.9). Genes: murD (MORIYA_3279, A0A330LRY9)
  UDP-N-acetyl-alpha-D-muramoyl-L-alanine + D-glutamate + ATP = UDP-N-acetyl-alpha-D-muramoyl-L-alanyl-D-glutamate + ADP + phosphate + H(+) [RHEA:16429]
Member: UDP-N-acetylglucosamine 1-carboxyvinyltransferase (EC 2.5.1.7). Genes: murA (MORIYA_3253, A0A330LV66)
  phosphoenolpyruvate + UDP-N-acetyl-alpha-D-glucosamine = UDP-N-acetyl-3-O-(1-carboxyvinyl)-alpha-D-glucosamine + phosphate [RHEA:18681]
Member: UDP-N-acetylmuramate--L-alanine ligase (EC 6.3.2.8). Genes: murC (MORIYA_3282, A0A330LS09)
  UDP-N-acetyl-alpha-D-muramate + L-alanine + ATP = UDP-N-acetyl-alpha-D-muramoyl-L-alanine + ADP + phosphate + H(+) [RHEA:23372]
Member: UDP-N-acetylmuramoyl-L-alanyl-D-glutamate--2,6-diaminopimelate ligase (EC 6.3.2.13). Genes: murE (MORIYA_3276, A0A330LUN8)
  UDP-N-acetyl-alpha-D-muramoyl-L-alanyl-D-glutamate + meso-2,6-diaminopimelate + ATP = UDP-N-acetyl-alpha-D-muramoyl-L-alanyl-gamma-D-glutamyl-meso-2,6-diaminopimelate + ADP + phosphate + H(+) [RHEA:23676]
Member: peptidoglycan glycosyltransferase (EC 2.4.99.28). Genes: mrcB (MORIYA_0348, A0A330LKU6), mrdB (MORIYA_2392, A0A330LSQ1), mrcA (MORIYA_3358, A0A330LST9), mrcB (MORIYA_3874, A0A330LVK1), ftsW (MORIYA_3280, A0A330LZW1)
  [GlcNAc-(1->4)-Mur2Ac(oyl-L-Ala-gamma-D-Glu-L-Lys-D-Ala-D-Ala)](n)-di-trans,octa-cis-undecaprenyl diphosphate + beta-D-GlcNAc-(1->4)-Mur2Ac(oyl-L-Ala-gamma-D-Glu-L-Lys-D-Ala-D-Ala)-di-trans,octa-cis-undecaprenyl diphosphate = [GlcNAc-(1->4)-Mur2Ac(oyl-L-Ala-gamma-D-Glu-L-Lys-D-Ala-D-Ala)](n+1)-di-trans,octa-cis-undecaprenyl diphosphate + di-trans,octa-cis-undecaprenyl diphosphate + H(+) [RHEA:23708]
Member: UDP-N-acetylmuramoyl-tripeptide--D-alanyl-D-alanine ligase (EC 6.3.2.10). Genes: murF (MORIYA_3277, A0A330LTL2)
  D-alanyl-D-alanine + UDP-N-acetyl-alpha-D-muramoyl-L-alanyl-gamma-D-glutamyl-meso-2,6-diaminopimelate + ATP = UDP-N-acetyl-alpha-D-muramoyl-L-alanyl-gamma-D-glutamyl-meso-2,6-diaminopimeloyl-D-alanyl-D-alanine + ADP + phosphate + H(+) [RHEA:28374]
Member: phospho-N-acetylmuramoyl-pentapeptide-transferase (EC 2.7.8.13). Genes: mraY (MORIYA_3278, A0A330LSL7)
  UDP-N-acetyl-alpha-D-muramoyl-L-alanyl-gamma-D-glutamyl-meso-2,6-diaminopimeloyl-D-alanyl-D-alanine + di-trans,octa-cis-undecaprenyl phosphate = di-trans,octa-cis-undecaprenyl diphospho-N-acetyl-alpha-D-muramoyl-L-alanyl-D-glutamyl-meso-2,6-diaminopimeloyl-D-alanyl-D-alanine + UMP [RHEA:28386]
Member: undecaprenyldiphospho-muramoylpentapeptide beta-N-acetylglucosaminyltransferase (EC 2.4.1.227). Genes: murG (MORIYA_3281, A0A330LU21)
  di-trans,octa-cis-undecaprenyl diphospho-N-acetyl-alpha-D-muramoyl-L-alanyl-D-glutamyl-meso-2,6-diaminopimeloyl-D-alanyl-D-alanine + UDP-N-acetyl-alpha-D-glucosamine = di-trans,octa-cis-undecaprenyl diphospho-[N-acetyl-alpha-D-glucosaminyl-(1->4)]-N-acetyl-alpha-D-muramoyl-L-alanyl-D-glutamyl-meso-2,6-diaminopimeloyl-D-alanyl-D-alanine + UDP + H(+) [RHEA:31227]
Other members. Genes: mrdA (MORIYA_2391, A0A330LPE5), murJ (MORIYA_2494, A0A330LQ18), dacA (MORIYA_2395, A0A330LSA8), ftsI (MORIYA_3275, A0A330LSB8), ynhG (MORIYA_0747, A0A330LSY9), MORIYA_0827 (A0A330LT74), MORIYA_0867 (A0A330LTA9)
